Protoporphyrin-IX biosynthesis in Polaribacter gangjinensis

Class: Porphyrin-containing compound metabolism. Proteins placed by automatic annotation (unreviewed entries).

Sub-pathway: 5-aminolevulinate from L-glutamyl-tRNA(Glu)
Step 1 of 2: glutamyl-tRNA reductase (EC 1.2.1.70). Genes: hemA (BTO13_00815, A0A2S7W8G5)
  (S)-4-amino-5-oxopentanoate + tRNA(Glu) + NADP(+) = L-glutamyl-tRNA(Glu) + NADPH + H(+) [RHEA:12344]
Step 2 of 2: glutamate-1-semialdehyde 2,1-aminomutase (EC 5.4.3.8). Genes: hemL (BTO13_00830, A0A2S7W8F0)
  (S)-4-amino-5-oxopentanoate = 5-aminolevulinate [RHEA:14265]

Sub-pathway: coproporphyrinogen-III from 5-aminolevulinate
Step 1 of 4: porphobilinogen synthase (EC 4.2.1.24). Genes: BTO13_00825 (A0A2S7W8G9)
  2 5-aminolevulinate = porphobilinogen + 2 H2O + H(+) [RHEA:24064]
Step 4 of 4: uroporphyrinogen decarboxylase (EC 4.1.1.37). Genes: hemE (BTO13_00835, A0A2S7W9D8)
  uroporphyrinogen III + 4 H(+) = coproporphyrinogen III + 4 CO2 [RHEA:19865]

Sub-pathway: protoporphyrinogen-IX from coproporphyrinogen-III (AdoMet route)
Step 1 of 1: coproporphyrinogen dehydrogenase (EC 1.3.98.3). Genes: BTO13_02605 (A0A2S7W9F3)
  coproporphyrinogen III + 2 S-adenosyl-L-methionine = protoporphyrinogen IX + 2 5'-deoxyadenosine + 2 L-methionine + 2 CO2 [RHEA:15425]

Sub-pathway: protoporphyrin-IX from protoporphyrinogen-IX
Step 1 of 1. Genes: BTO13_00795 (A0A2S7W8I5)
  protoporphyrinogen IX + 3 A = protoporphyrin IX + 3 AH2 [RHEA:62000]
